Ligand: AMH
Organism: Equus caballus

Receptors in cell-cell communication lists:
1. AMHR2: listed by ConnectomeDB2025; inferred from the human pair; PMID 34155118
2. EGFR: listed by ConnectomeDB2025; inferred from the human pair; PMID 8596488